N-acetylmuramate degradation in Cyanobacterium stanieri PCC 7202

Class: Amino-sugar metabolism. Proteins placed by automatic annotation (unreviewed entries).

Member: N-acetylmuramic acid 6-phosphate etherase (EC 4.2.1.126). Genes: murQ (Cyast_0233, K9YHA8)
  N-acetyl-D-muramate 6-phosphate + H2O = N-acetyl-D-glucosamine 6-phosphate + (R)-lactate [RHEA:26410]
